# Lipid metabolism > glycerolipid biosynthesis > phosphatidate > endoplasmic reticulum phosphatidate biosynthesis > lysophosphatidate acyltransferase (LPAT)

Organism: Miscanthus sinensis
Source: MapMan bin assignment (PLAZA 5.0)

Genes assigned to this bin (6):
Misin16G191900, Misin10G165300, Misin17G192900, Misin05G293100, Misin09G202900, Misin06G281300

Identifier: 5.2.1.2.4
Parent bin: Lipid metabolism > glycerolipid biosynthesis > phosphatidate > endoplasmic reticulum phosphatidate biosynthesis
